Riboflavin metabolism in Aeromonas bestiarum
Subsystem of Aeromonas_bestiarum_S24_bc24_testmultiplegenomes (TheMEMOLab/SalmonMicrobialGenomeAtlas_SMGA), a genome-scale metabolic model of Aeromonas bestiarum. It holds 9 reactions and 8 genes.
The model file names no subsystems; reactions are grouped by the subsystem or pathway that their identifiers have in BiGG, VMH, KEGG or MetaCyc, so a group may be only a fragment of its pathway.

1. GTP 7 8 8 9 dihydrolase diphosphate forming, EC 3.5.4.25
   3 H2O + GTP → 3 H+ + Diphosphate + Formate + 2 5 Diamino 6 hydroxy 4 5 phosphoribosylamino pyrimidine  (cytosol)
   Genes: Aeromonas_bestiarum_S24_bc24__testmultiplegenomes.RAST.CDS.3228 or Aeromonas_bestiarum_S24_bc24__testmultiplegenomes.RAST.CDS.1672

2. 2 5 Diamino 6 hydroxy 4 5 phosphoribosylamino pyrimidine 2 aminohydrolase, EC 3.5.4.26
   H2O + H+ + 2 5 Diamino 6 hydroxy 4 5 phosphoribosylamino pyrimidine → Ammonium + 5-Amino-6-(5'-phosphoribosylamino)uracil  (cytosol)
   Genes: Aeromonas_bestiarum_S24_bc24__testmultiplegenomes.RAST.CDS.1670

3. 5 amino 6 5 phosphoribitylaminouracil NADP plus 1 oxidoreductase, EC 1.1.1.193
   Nicotinamide adenine dinucleotide phosphate + 5-Amino-6-(5'-phosphoribitylamino)uracil ⇌ H+ + Nicotinamide adenine dinucleotide phosphate - reduced + 5-Amino-6-(5'-phosphoribosylamino)uracil  (cytosol)
   Genes: Aeromonas_bestiarum_S24_bc24__testmultiplegenomes.RAST.CDS.1670

4. D ribulose 5 phosphate formate lyase L 3 4 dihydroxybutan 2 one 4 phosphate forming, EC 4.1.99.12
   D-Ribulose 5-phosphate → H+ + Formate + 3,4-dihydroxy-2-butanone 4-phosphate  (cytosol)
   Genes: Aeromonas_bestiarum_S24_bc24__testmultiplegenomes.RAST.CDS.3821 or Aeromonas_bestiarum_S24_bc24__testmultiplegenomes.RAST.CDS.1672

5. 5 amino 6 D ribitylaminouracil butanedionetransferase, EC 2.5.1.78
   4-(1-D-Ribitylamino)-5-aminouracil + 3,4-dihydroxy-2-butanone 4-phosphate → 2 H2O + H+ + Phosphate + 6,7-Dimethyl-8-(1-D-ribityl)lumazine  (cytosol)
   Genes: Aeromonas_bestiarum_S24_bc24__testmultiplegenomes.RAST.CDS.1674

6. 6 7 Dimethyl 8 1 D ribityllumazine 6 7 dimethyl 8 1 D ribityllumazine 2 3 butanediyltransferase, EC 2.5.1.9
   H+ + 2 6,7-Dimethyl-8-(1-D-ribityl)lumazine → Riboflavin + 4-(1-D-Ribitylamino)-5-aminouracil  (cytosol)
   Genes: Aeromonas_bestiarum_S24_bc24__testmultiplegenomes.RAST.CDS.3023 or Aeromonas_bestiarum_S24_bc24__testmultiplegenomes.RAST.CDS.1671

7. ATP riboflavin 5 phosphotransferase, EC 2.7.1.26
   ATP + Riboflavin ⇌ H+ + ADP + FMN  (cytosol)
   Genes: Aeromonas_bestiarum_S24_bc24__testmultiplegenomes.RAST.CDS.4510

8. ATP FMN adenylyltransferase, EC 2.7.7.2
   ATP + FMN → Diphosphate + Flavin adenine dinucleotide oxidized  (cytosol)
   Genes: Aeromonas_bestiarum_S24_bc24__testmultiplegenomes.RAST.CDS.4510

9. 2 5 diamino 6 ribitylamino 43H pyrimidinone 5 phosphate deaminase, EC 3.5.4.-
   H2O + H+ + 2,5-diamino-6-ribitylamino-4(3H)-pyrimidinone 5'-phosphate → Ammonium + 5-Amino-6-(5'-phosphoribitylamino)uracil  (cytosol)
   Genes: Aeromonas_bestiarum_S24_bc24__testmultiplegenomes.RAST.CDS.1670

Genes: Aeromonas_bestiarum_S24_bc24__testmultiplegenomes.RAST.CDS.3023, Aeromonas_bestiarum_S24_bc24__testmultiplegenomes.RAST.CDS.1671, Aeromonas_bestiarum_S24_bc24__testmultiplegenomes.RAST.CDS.4510, Aeromonas_bestiarum_S24_bc24__testmultiplegenomes.RAST.CDS.3228, Aeromonas_bestiarum_S24_bc24__testmultiplegenomes.RAST.CDS.1672, Aeromonas_bestiarum_S24_bc24__testmultiplegenomes.RAST.CDS.1670, Aeromonas_bestiarum_S24_bc24__testmultiplegenomes.RAST.CDS.1674, Aeromonas_bestiarum_S24_bc24__testmultiplegenomes.RAST.CDS.3821